One subsystem of AGORA2 Paeniclostridium sordellii JGS445, a genome-scale metabolic model of Paeniclostridium sordellii JGS445, version 2.01: 3 reactions and 1 gene.
Reactions are grouped by the subsystem they have in other AGORA2 strains.

reaction | equation | compartment | EC | gene rule | PMID
Aminobutyraldehyde Dehydrogenase | 4-Aminobutanal + H2O + NAD+ -> 4-Aminobutanoate + 2 H+ + NADH | cytoplasm | 1.2.1.-, 1.2.1.19, 1.2.1.3 | Paeniclostridium_sordellii_JGS445__.RAST.CDS.427 | -
4-Aminobutyraldehyde:nad[c]+ oxidoreductase | 4-Aminobutanal + H2O + NADP+ <-> 4-Aminobutanoate + 2 H+ + NADPH | cytoplasm | 1.2.1.3 | Paeniclostridium_sordellii_JGS445__.RAST.CDS.427 | -
Beta-Aminopropion Aldehyde:NAD+ Oxidoreductase | beta-Aminopropion aldehyde + H2O + NAD+ -> beta-alanine + 2 H+ + NADH | cytoplasm | - | Paeniclostridium_sordellii_JGS445__.RAST.CDS.427 | -

Subsystem: Beta-alanine metabolism